Pathway: Biosynthesis of unsaturated fatty acids - Achromobacter pestifer
KEGG pathway apes01040
Organism: Achromobacter pestifer (Prokaryotes > Bacteria > Betaproteobacteria > Achromobacter)
Genes are placed on KEGG's reference pathway by orthology. The organism may not use every step.
Class: Metabolism > Lipid metabolism

Reactions:
Palmitoyl-CoA => Hexadecanoic acid. Palmitoyl-CoA + H2O <=> CoA + Hexadecanoic acid (R01274, EC 3.1.2.2, 3.1.2.-). Catalysed by acyl-CoA thioesterase I: FOC84_28430; acyl-CoA thioesterase: FOC84_08320.
Stearoyl-CoA => Oleoyl-CoA. Stearoyl-CoA + 2 Ferrocytochrome b5 + Oxygen + 2 H+ <=> Oleoyl-CoA + 2 Ferricytochrome b5 + 2 H2O (R02222, EC 1.14.19.1). Catalysed by stearoyl-CoA desaturase (Delta-9 desaturase): FOC84_25500.
Palmitoyl-CoA => Palmitoleoyl-CoA. Palmitoyl-CoA + 2 Ferrocytochrome b5 + Oxygen + 2 H+ <=> Palmitoleoyl-CoA + 2 Ferricytochrome b5 + 2 H2O (R12173, EC 1.14.19.1). Catalysed by stearoyl-CoA desaturase (Delta-9 desaturase): FOC84_25500.
